1848904.3 (emmamglass/ProbioticsAndWomensHealth): Metabolism of xenobiotics by cytochrome P450
Organism: Capnocytophaga stomatis
19 reactions and 1 gene.
The model file names no subsystems; reactions are grouped by the subsystem or pathway that their identifiers have in BiGG, VMH, KEGG or MetaCyc, so a group may be only a fragment of its pathway.
Identifiers like mrm:A7982_02346 are KEGG genes, often of other species, which seem to stand in for this genome's matching genes.

1. glutathione-S-transferase, EC 2.5.1.18
   GSH + 2,3-Epoxyaflatoxin B1 <-> Aflatoxin B1exo-8,9-epoxide-GSH  (cytosol)
   Genes: mrm:A7982_02346

2. 1,1-Dichloroethylene-Epoxide:Glutathione S-(Chloroepoxyethyl)Transferase [2-(S-Glutathionyl)Acetyl-Chloride-Forming], EC 2.5.1.18
   2,2-Dichlorooxirane + GSH <-> 2-(S-Glutathionyl)acetyl chloride + Cl- + H+  (cytosol)
   Genes: mrm:A7982_02346

3. Trichloroethene:Glutathione S-(1,2-Dichlorovinyl)Transferase, EC 2.5.1.18
   TCE + GSH <-> DCVG + H+ + Cl-  (cytosol)
   Genes: mrm:A7982_02346

4. 2-(S-Glutathionyl)Acetyl-Chloride:Glutathione 2-(S-Glutathionyl)Acetyltransferase, EC 2.5.1.18
   GSH + 2-(S-Glutathionyl)acetyl chloride <-> 2-(S-Glutathionyl)acetyl glutathione + H+ + Cl-  (cytosol)
   Genes: mrm:A7982_02346

5. Chloroacetyl-Chloride:Glutathione S-Chloroacetyltransferase, EC 2.5.1.18
   Chloroacetyl chloride + GSH <-> S-(2-Chloroacetyl)glutathione + H+ + Cl-  (cytosol)
   Genes: mrm:A7982_02346

6. 1-Nitro-5-Hydroxy-6-Glutathionyl-5,6-Dihydronaphthalene Glutathione-Lyase (Epoxide-Forming), EC 2.5.1.18
   1-Nitronaphthalene-5,6-oxide + GSH <-> 1-Nitro-5-hydroxy-6-glutathionyl-5,6-dihydronaphthalene  (cytosol)
   Genes: mrm:A7982_02346

7. 1-Nitro-7-Hydroxy-8-Glutathionyl-7,8-Dihydronaphthalene Glutathione-Lyase (Epoxide-Forming), EC 2.5.1.18
   1-Nitronaphthalene-7,8-oxide + GSH <-> 1-Nitro-7-hydroxy-8-glutathionyl-7,8-dihydronaphthalene  (cytosol)
   Genes: mrm:A7982_02346

8. 2,3-Dihydro-2-S-Glutathionyl-3-Hydroxy Bromobenzene Glutathione-Lyase (Epoxide-Forming), EC 2.5.1.18
   Bromobenzene-2,3-oxide + GSH <-> 2,3-Dihydro-2-S-glutathionyl-3-hydroxy bromobenzene  (cytosol)
   Genes: mrm:A7982_02346

9. 7,8-dihydro-7-hydroxy-8-S-glutathionyl-benzo[a]pyrene hydrolase, EC 2.5.1.18
   Benzo[a]pyrene-cis-7,8-dihydrodiol + GSH <-> 7,8-Dihydro-7-hydroxy-8-S-glutathionyl-benzo[a]pyrene + H2O  (cytosol)
   Genes: mrm:A7982_02346

10. (1S)-Hydroxy-(2S)-Glutathionyl-1,2-Dihydronaphthalene Glutathione-Lyase (Epoxide-Forming), EC 2.5.1.18
   (1S,2R)-Naphthalene epoxide + GSH <-> (1S)-Hydroxy-(2S)-glutathionyl-1,2-dihydronaphthalene  (cytosol)
   Genes: mrm:A7982_02346

11. S-(2,2-Dichloro-1-Hydroxy)Ethyl-Glutathione 2,2-Dichloroacetaldehyde-Lyase (Glutathione-Forming), EC 2.5.1.18
   2,2-Dichloroacetaldehyde + GSH <-> S-(2,2-Dichloro-1-hydroxy)ethyl glutathione  (cytosol)
   Genes: mrm:A7982_02346

12. 4,5-Dihydro-4-Hydroxy-5-S-Glutathionyl-Benzo[A]Pyrene Glutathione-Lyase (Epoxide-Forming), EC 2.5.1.18
   Benzo[a]pyrene-4,5-oxide + GSH <-> 4,5-Dihydro-4-hydroxy-5-S-glutathionyl-benzo[a]pyrene  (cytosol)
   Genes: mrm:A7982_02346

13. 2-Bromoacetaldehyde:Glutathione S-(Formylmethyl)Transferase, EC 2.5.1.18
   2-Bromoacetaldehyde + GSH <-> HBr + S-(Formylmethyl)glutathione + H+  (cytosol)
   Genes: mrm:A7982_02346

14. 1,2-Dibromoethane:Glutathione Ethylenetransferase, EC 2.5.1.18
   1,2-Dibromoethane + GSH <-> Glutathione episulfonium ion + H+ + 2 HBr  (cytosol)
   Genes: mrm:A7982_02346

15. (1R)-Glutathionyl-(2R)-Hydroxy-1,2-Dihydronaphthalene Glutathione-Lyase (Epoxide-Forming), EC 2.5.1.18
   GSH + (1S,2R)-Naphthalene epoxide <-> (1R)-Glutathionyl-(2R)-hydroxy-1,2-dihydronaphthalene  (cytosol)
   Genes: mrm:A7982_02346

16. 3,4-Dihydro-3-Hydroxy-4-S-Glutathionyl Bromobenzene Glutathione-Lyase (Epoxide-Forming), EC 2.5.1.18
   Bromobenzene-3,4-oxide + GSH <-> 3,4-Dihydro-3-hydroxy-4-S-glutathionyl bromobenzene  (cytosol)
   Genes: mrm:A7982_02346

17. 1-Nitro-5-Glutathionyl-6-Hydroxy-5,6-Dihydronaphthalene Glutathione-Lyase (Epoxide-Forming), EC 2.5.1.18
   GSH + 1-Nitronaphthalene-5,6-oxide <-> 1-Nitro-5-glutathionyl-6-hydroxy-5,6-dihydronaphthalene  (cytosol)
   Genes: mrm:A7982_02346

18. (1R)-Hydroxy-(2R)-Glutathionyl-1,2-Dihydronaphthalene Glutathione-Lyase (Epoxide-Forming), EC 2.5.1.18
   (1R,2S)-Naphthalene epoxide + GSH <-> (1R)-Hydroxy-(2R)-glutathionyl-1,2-dihydronaphthalene  (cytosol)
   Genes: mrm:A7982_02346

19. 1-Nitro-7-Glutathionyl-8-Hydroxy-7,8-Dihydronaphthalene Glutathione-Lyase (Epoxide-Forming), EC 2.5.1.18
   GSH + 1-Nitronaphthalene-7,8-oxide <-> 1-Nitro-7-glutathionyl-8-hydroxy-7,8-dihydronaphthalene  (cytosol)
   Genes: mrm:A7982_02346